A KEGG organism pathway
Organism: Bacillus bombysepticus (Prokaryotes > Bacteria > Bacilli > Bacillus)
Projected from a reference pathway through KEGG orthologs, so not all of it need apply to this organism.

Reactions:
* L-Selenocysteine => L-Alanine + Hydrogen selenide. L-Selenocysteine + Reduced acceptor <=> Hydrogen selenide + L-Alanine + Acceptor (R03599, EC 4.4.1.16). Catalysed by cysteine desulfurase / selenocysteine lyase: CY96_24090.
* L-Seryl-tRNA(Sec) + Selenophosphoric acid => L-Selenocysteinyl-tRNA(Sec). L-Seryl-tRNA(Sec) + Selenophosphoric acid <=> L-Selenocysteinyl-tRNA(Sec) + Orthophosphate (R08219, EC 2.9.1.1). Catalysed by L-seryl-tRNA(Ser) seleniumtransferase: CY96_23395.
* Selenate => Adenylyl selenate. ATP + Selenate <=> Diphosphate + Adenylyl selenate (R04929, EC 2.7.7.4). Catalysed by sulfate adenylyltransferase: sat (CY96_06280).
* L-Selenocysteine => L-Selenocystathionine. O-Phosphorylhomoserine + L-Selenocysteine <=> L-Selenocystathionine + Orthophosphate (R04944, EC 2.5.1.48). Catalysed by cystathionine gamma-synthase: CY96_20460.
* L-Selenocystathionine => Selenohomocysteine. L-Selenocystathionine + H2O <=> Selenohomocysteine + Ammonia + Pyruvate (R04941, EC 4.4.1.13). Catalysed by cysteine-S-conjugate beta-lyase: CY96_20465; cysteine-S-conjugate beta-lyase: CY96_23705.
* Selenohomocysteine => L-Selenomethionine. Selenohomocysteine + 5-Methyltetrahydropteroyltri-L-glutamate <=> L-Selenomethionine + Tetrahydropteroyltri-L-glutamate (R09365, EC 2.1.1.13, 2.1.1.14). Catalysed by 5-methyltetrahydrofolate--homocysteine methyltransferase: CY96_20445; 5-methyltetrahydropteroyltriglutamate--homocysteine methyltransferase: CY96_19100; methionine synthase / methylenetetrahydrofolate reductase (NADH): CY96_20450.
* L-Selenomethionine => Methaneselenol. L-Selenomethionine + H2O <=> Methaneselenol + Ammonia + 2-Oxobutanoate (R04770, EC 4.4.1.11). Catalysed by methionine-gamma-lyase: CY96_22415.
* L-Selenomethionine => Selenomethionyl-tRNA(Met). ATP + L-Selenomethionine + tRNA(Met) <=> AMP + Diphosphate + Selenomethionyl-tRNA(Met) (R04773, EC 6.1.1.10). Catalysed by methionyl-tRNA synthetase: CY96_24345, CY96_26780.
* L-Selenocysteine => L-Selenocystathionine. O-Succinyl-L-homoserine + L-Selenocysteine <=> L-Selenocystathionine + Succinate (R04946, EC 2.5.1.48). Catalysed by cystathionine gamma-synthase: CY96_20460.
* Selenite => Hydrogen selenide. Hydrogen selenide + 3 NADP+ + 3 H2O <=> Selenite + 3 NADPH + 5 H+ (R03596, EC 1.8.1.9). Catalysed by thioredoxin reductase (NADPH): CY96_24820.
* Methylselenic acid => Methaneselenol. 2 NADPH + 2 H+ + Methylselenic acid <=> 2 NADP+ + 2 H2O + Methaneselenol (R09372, EC 1.8.1.9). Catalysed by thioredoxin reductase (NADPH): CY96_24820.

Compounds on the reference map, across all species:
Protein; L-Alanine; Hydrogen selenide; Dimethyl selenide; Selenophosphoric acid; L-Selenomethionine; Selenomethionyl-tRNA(Met); Selenite; Adenylyl selenate; L-Selenocysteine; Se-Methyl-L-selenocysteine; Se-Methylselenomethionine; gamma-Glutamyl-Se-methylselenocysteine; Selenate; Selenohomocysteine; L-Selenocystathionine; Methaneselenol; L-Seryl-tRNA(Sec); L-Selenocysteinyl-tRNA(Sec); O-Phosphoseryl-tRNA(Sec); Selenodiglutathione; Glutathioselenol; Trimethylselenonium; 1-Methylseleno-N-acetyl-D-galactosamine; Methylselenic acid; Methylselenopyruvate; Methylselenocysteine Se-oxide

The pathway described above: Selenocompound metabolism - Bacillus bombysepticus
KEGG pathway bby00450
Class: Metabolism > Metabolism of other amino acids
